Protein modification > phosphorylation > CAMK protein kinase superfamily > SNF1-related SnRK1 kinase complex > regulatory subunit beta
Oryza sativa ssp. indica, MapMan bin assignment (PLAZA 5.0)

Identifier: 18.4.5.1.2
Parent bin: Protein modification > phosphorylation > CAMK protein kinase superfamily > SNF1-related SnRK1 kinase complex

Genes assigned to this bin (3):
- OsR498G0305831100.01
- OsR498G0511087600.01
- OsR498G0714992600.01
